MapMan bin: Multi-process regulation > UPR (Unfolded Protein Response) signalling > IRE1-bZIP60 pathway > bifunctional protein kinase and ribonuclease (IRE1)
Species: Triticum turgidum
Database: MapMan bin assignment (PLAZA 5.0)
Identifier: 27.11.1.1
Parent bin: Multi-process regulation > UPR (Unfolded Protein Response) signalling > IRE1-bZIP60 pathway

Genes assigned to this bin (2):
- TRITD6Av1G215350
- TRITD6Bv1G213900
